# Caprolactam degradation - Methyloversatilis sp. RAC08
KEGG pathway metr00930
Organism: Methyloversatilis sp. RAC08 (Prokaryotes > Bacteria > Betaproteobacteria > Methyloversatilis)
Projected from a reference pathway through KEGG orthologs, so not all of it need apply to this organism.
Class: Metabolism > Xenobiotics biodegradation and metabolism

Reactions
  5-Carboxy-2-pentenoyl-CoA => (3S)-3-Hydroxyadipyl-CoA. 5-Carboxy-2-pentenoyl-CoA + H2O <=> (3S)-3-Hydroxyadipyl-CoA (R06942, EC 4.2.1.17). Catalysed by 3-hydroxyacyl-CoA dehydrogenase / enoyl-CoA hydratase / 3-hydroxybutyryl-CoA epimerase: BSY238_2421.
  (3S)-3-Hydroxyadipyl-CoA => 3-Oxoadipyl-CoA. (3S)-3-Hydroxyadipyl-CoA + NAD+ <=> 3-Oxoadipyl-CoA + NADH + H+ (R06941, EC 1.1.1.35). Catalysed by 3-hydroxyacyl-CoA dehydrogenase / enoyl-CoA hydratase / 3-hydroxybutyryl-CoA epimerase: BSY238_2421.
